Organism: Selaginella moellendorffii
Source: MapMan bin assignment (PLAZA 5.0)

Genes assigned to this bin (1):
- SMO143G0024

MapMan bin: Vesicle trafficking > post-Golgi trafficking > coat protein recruiting > ARF-GTPase guanyl-nucleotide exchange > ARF-GEF factor (GBF)
Identifier: 22.3.2.2.1
Parent bin: Vesicle trafficking > post-Golgi trafficking > coat protein recruiting > ARF-GTPase guanyl-nucleotide exchange
